One subsystem of 2508867.3 (emmamglass/ProbioticsAndWomensHealth), a genome-scale metabolic model of Prevotella brunnea: 8 reactions and 11 genes.
The model file names no subsystems; reactions are grouped by the subsystem or pathway that their identifiers have in BiGG, VMH, KEGG or MetaCyc, so a group may be only a fragment of its pathway.
The model names genes by KEGG entries, such as bcac:CGC64_13010. These are probably homologs, not this organism's own genes.

reaction | equation | compartment | EC | gene rule | PMID
UDP glucuronic epimerase | UDPglucuronate <-> UDPgalacturonate | cytosol | 5.1.3.6 | bcac:CGC64_13010 | -
1,4-alpha-D-Glucan:orthophosphate alpha-D-glucosyltransferase | Amylose + Glucose-1-phosphate <-> Phosphate + Starch | cytosol | 2.4.1.1 | pit:PIN17_A0138 or pmz:HMPREF0659_A5154 or pit:PIN17_A0355 or osp:Odosp_0296 | -
beta-D-Glucose 1-phosphate 1,6-phosphomutase | beta-D-Glucose 1-phosphate <-> beta-D-Glucose 6-phosphate | cytosol | 5.4.2.6 | poc:NCTC13071_01117 or pit:PIN17_A1113 | -
Beta-Fructofuranosidase | 6-Phosphosucrose + H2O <-> D-glucose-6-phosphate + D-Fructose | cytosol | 3.2.1.26 | kpj:N559_3834 | -
R06088 | Sucrose + H2O <-> ALPHA-D-GLUCOSE + FRUCTOSE | cytosol | 3.2.1.20, 3.2.1.26, 3.2.1.48 | kpj:N559_3834 | -
Hexokinase | FRUCTOSE + ATP <-> ADP + H+ + 6-O-phosphonato-beta-D-fructofuranose | cytosol | 2.7.1.1, 2.7.1.4 | pfus:ADJ77_05985 | -
Udp-Glucuronate Decarboxylase | H+ + UDPglucuronate -> UDP-xylose + CO2 | cytosol | 4.1.1.35 | pdn:HMPREF9137_0806 | -
Adenosine Diphosphate Glucose Pyrophosphorylase | ATP + Glucose-1-phosphate -> ADPglucose + PPi | cytosol | 2.7.7.27 | spon:HME9304_00711 | -

Subsystem: Starch and sucrose metabolism